Fatty acid elongation in unclassified Alistipes (metagenomic species pangenome msp_0764)
Subsystem of Gut microbiome atlas model msp_0764, a genome-scale metabolic model of unclassified Alistipes (metagenomic species pangenome msp_0764). It holds 6 reactions.
The model file names no subsystems; reactions are grouped by the subsystem or pathway that their identifiers have in BiGG, VMH, KEGG or MetaCyc, so a group may be only a fragment of its pathway.

- (S)-3-Hydroxydodecanoyl-CoA <=> H2O + (2E)-Dodecenoyl-CoA in the cytosol. (S)-3-Hydroxydodecanoyl-CoA hydro-lyase (EC 4.2.1.17, 4.2.1.74), no gene assigned.
- (S)-3-Hydroxyhexadecanoyl-CoA <=> H2O + (2E)-Hexadecenoyl-CoA in the cytosol. (S)-3-Hydroxyhexadecanoyl-CoA hydro-lyase (EC 4.2.1.17, 4.2.1.74), no gene assigned.
- (S)-3-Hydroxytetradecanoyl-CoA <=> H2O + (2E)-Tetradecenoyl-CoA in the cytosol. (S)-3-Hydroxytetradecanoyl-CoA hydro-lyase (EC 4.2.1.17, 4.2.1.74), no gene assigned.
- (S)-Hydroxydecanoyl-CoA <=> H2O + (2E)-Decenoyl-CoA in the cytosol. (S)-Hydroxydecanoyl-CoA hydro-lyase (EC 4.2.1.17, 4.2.1.74), no gene assigned.
- (S)-Hydroxyoctanoyl-CoA <=> H2O + (2E)-Octenoyl-CoA in the cytosol. (S)-Hydroxyoctanoyl-CoA hydro-lyase (EC 4.2.1.17, 4.2.1.74), no gene assigned.
- (S)-Hydroxyhexanoyl-CoA <=> H2O + (2E)-Hexenoyl-CoA in the cytosol. (S)-Hydroxyhexanoyl-CoA hydro-lyase (EC 4.2.1.17, 4.2.1.74), no gene assigned.